# Lipid metabolism > lipid A biosynthesis > lipid-A-disaccharide synthase (LpxB)

Organism: Aegilops tauschii
Source: MapMan bin assignment (PLAZA 5.0)

Genes assigned to this bin (1):
- AET3Gv20687900

Identifier: 5.6.4
Parent bin: Lipid metabolism > lipid A biosynthesis
